Organism: Ureibacillus endophyticus. Proteins placed by automatic annotation (unreviewed entries).

Sub-pathway: S-adenosyl-L-methionine from L-methionine
Step 1 of 1: methionine adenosyltransferase (EC 2.5.1.6). Genes: metK (D8M03_00075, A0A494ZB05)
  L-methionine + ATP + H2O = S-adenosyl-L-methionine + phosphate + diphosphate [RHEA:21080]

Pathway: S-adenosyl-L-methionine biosynthesis (amino-acid biosynthesis) in Ureibacillus endophyticus.
